One subsystem of EMBL GEMs Pseudomonas pelagia CL AP6, a genome-scale metabolic model of Pseudomonas pelagia CL AP6: 17 reactions and 8 genes.
The model file names no subsystems; reactions are grouped by the subsystem or pathway that their identifiers have in BiGG, VMH, KEGG or MetaCyc, so a group may be only a fragment of its pathway.

- O2 + Catechol -> 2-Hydroxymuconate semialdehyde in the cytosol. Catechol 2 3 dioxygenase (EC 1.13.11.2), encoded by WP_022964429.1.
- H2O + NAD+ + 2-Hydroxymuconate semialdehyde -> 3 H+ + NADH + 2-Hydroxymuconate in the cytosol. 2 Hydroxymuconate semialdehyde (EC 1.2.1.85), encoded by WP_022964430.1.
- 2-Hydroxymuconate <-> 4-oxalocrotonate in the cytosol. 4 oxalocrotonate tautomerase (EC 5.3.2.6), encoded by WP_022964436.1.
- H+ + 4-oxalocrotonate -> CO2 + 2-Oxopent-4-enoate in the cytosol. 4 oxalocrotonate decarboxylase, no gene assigned.
- H2O + 2-Hydroxymuconate semialdehyde -> Formate + 2 H+ + 2-Oxopent-4-enoate in the cytosol. 2 hydroxymuconic semi aldehyde (EC 3.7.1.9), encoded by WP_022964431.1.
- H+ + NADH + O2 + P-methyltoluene -> H2O + NAD+ + 4-methylbenzyl alcohol in the cytosol. Toluene monooxygenase  pWW0 (EC 1.14.13.-), encoded by WP_022964427.1 and WP_028614872.1.
- NAD+ + 4-methylbenzyl alcohol -> H+ + NADH + P-methylbenzaldehyde in the cytosol. Benzyl alcohol dehydrogenase (EC 1.1.1.90), no gene assigned.
- H2O + NAD+ + P-methylbenzaldehyde -> 2 H+ + NADH + P-toluate in the cytosol. Benzaldehyde dehydrogenase (EC 1.2.1.28, 1.2.1.3, 1.2.1.7), no gene assigned.
- H+ + NADH + O2 + P-toluate -> NAD+ + Cis-1,2-Dihydroxy-4-methylcyclohexa-3,5-diene-1-carboxylate in the cytosol. Benzoate 1 2 dioxygenase (EC 1.14.12.-), no gene assigned.
- NAD+ + Cis-1,2-Dihydroxy-4-methylcyclohexa-3,5-diene-1-carboxylate -> CO2 + NADH + 4-Methylcatechol in the cytosol. 1 2 dihydrodihydroxybenzoate dehydrogenase (EC 1.3.1.67), no gene assigned.
- O2 + 4-Methylcatechol -> H+ + 2-Hydroxy-5-methyl-cis,cis-muconic semialdehyde in the cytosol. Catechol 2 3 dioxygenase (EC 1.13.11.2), encoded by WP_022964429.1.
- H2O + NAD+ + 2-Hydroxy-5-methyl-cis,cis-muconic semialdehyde -> 2 H+ + NADH + 2-Hydroxy-5-methyl-cis,cis-muconate in the cytosol. 2 Hydroxymuconate semialdehyde (EC 1.2.1.85), encoded by WP_022964430.1.
- 2-Hydroxy-5-methyl-cis,cis-muconate <-> 2-oxo-5-methyl-cis-muconate in the cytosol. 4 oxalocrotonate tautomerase  pXylene (EC 5.3.2.6), encoded by WP_022964436.1.
- H+ + 2-oxo-5-methyl-cis-muconate -> CO2 + 2-Hydroxy-cis-hex-2,4-dienoate in the cytosol. 4 oxalocrotonate decarboxylase p xylene (EC 4.1.1.77), no gene assigned.
- H2O + 2-Hydroxy-cis-hex-2,4-dienoate -> 4-Hydroxy-2-oxohexanoic acid in the cytosol. 2 oxopent 4 enoate hydratase p xylene (EC 4.2.1.132), encoded by WP_022964432.1.
- 4-Hydroxy-2-oxohexanoic acid -> Propanal + Pyruvate in the cytosol. 4-hydroxy-2-oxopentanoate aldolase(p-xylene) (EC 4.1.3.43), encoded by WP_022964434.1.
- H2O + 2-Hydroxy-5-methyl-cis,cis-muconic semialdehyde -> Formate + H+ + 2-Hydroxy-cis-hex-2,4-dienoate in the cytosol. 2 hydroxymuconic semi aldehyde  p xylene (EC 3.7.1.9), encoded by WP_022964431.1.

Genes: WP_022964429.1, WP_022964436.1, WP_022964430.1, WP_022964431.1, WP_022964434.1, WP_022964432.1, WP_022964427.1, WP_028614872.1

Subsystem: Aromatic Compounds Degradation, Toluene Pathway